Pathway: Cysteine and methionine metabolism - Candidatus Cytomitobacter primus
KEGG pathway cpri00270
Organism: Candidatus Cytomitobacter primus (Prokaryotes > Bacteria > Alphaproteobacteria > Cytomitobacter)
Derived from the reference map by orthology, which does not show that the pathway is active here.
Class: Metabolism > Amino acid metabolism

Reactions
- L-Aspartate => 4-Phospho-L-aspartate. ATP + L-Aspartate <=> ADP + 4-Phospho-L-aspartate (R00480, EC 2.7.2.4). Catalysed by aspartate kinase: FZC34_01175.
- 4-Phospho-L-aspartate => L-Aspartate 4-semialdehyde. L-Aspartate 4-semialdehyde + Orthophosphate + NADP+ <=> 4-Phospho-L-aspartate + NADPH + H+ (R02291, EC 1.2.1.11). Catalysed by aspartate-semialdehyde dehydrogenase: FZC34_02590.
- O-Phospho-L-serine <=> 3-Phosphonooxypyruvate. O-Phospho-L-serine + 2-Oxoglutarate <=> 3-Phosphonooxypyruvate + L-Glutamate (R04173, EC 2.6.1.52). Catalysed by phosphoserine aminotransferase: FZC34_01420.
